Pentose phosphate pathway in Pseudooceanicola albus

Class: Carbohydrate degradation. Proteins placed by automatic annotation (unreviewed entries).

Sub-pathway: D-ribose 5-phosphate from D-ribulose 5-phosphate (non-oxidative stage)
Step 1 of 1: ribose-5-phosphate isomerase (EC 5.3.1.6). Genes: rpiA (GR170_14140, A0A6L7G3P9)
  aldehydo-D-ribose 5-phosphate = D-ribulose 5-phosphate [RHEA:14657]

Sub-pathway: D-glyceraldehyde 3-phosphate and beta-D-fructose 6-phosphate from D-ribose 5-phosphate and D-xylulose 5-phosphate (non-oxidative stage)
Step 2 of 3: transaldolase (EC 2.2.1.2). Genes: fsa (GR170_05355, A0A6L7G3Q0), fsa (GR170_12545, A0A6L7G5P6)
  D-sedoheptulose 7-phosphate + D-glyceraldehyde 3-phosphate = D-erythrose 4-phosphate + beta-D-fructose 6-phosphate [RHEA:17053]

Sub-pathway: D-ribulose 5-phosphate from D-glucose 6-phosphate (oxidative stage)
Step 1 of 3: glucose-6-phosphate dehydrogenase (NADP(+)) (EC 1.1.1.49); glucose-6-phosphate dehydrogenase [NAD(P)(+)] (EC 1.1.1.363). Genes: zwf (GR170_06875, A0A6L7G0T7)
  D-glucose 6-phosphate + NADP(+) = 6-phospho-D-glucono-1,5-lactone + NADPH + H(+) [RHEA:15841]
Step 2 of 3: 6-phosphogluconolactonase (EC 3.1.1.31). Genes: pgl (GR170_06880, A0A6L7G284)
  6-phospho-D-glucono-1,5-lactone + H2O = 6-phospho-D-gluconate + H(+) [RHEA:12556]
